UMP biosynthesis via de novo pathway in Actinocatenispora comari

Class: Pyrimidine metabolism. Proteins placed by automatic annotation (unreviewed entries).

Sub-pathway: (S)-dihydroorotate from bicarbonate
Step 1 of 3: carbamoyl-phosphate synthase (glutamine-hydrolyzing) (EC 6.3.5.5); glutaminase (EC 3.5.1.2). Genes: carA (NUM_54880, A0A8J4EQV8)
  hydrogencarbonate + L-glutamine + 2 ATP + H2O = carbamoyl phosphate + L-glutamate + 2 ADP + phosphate + 2 H(+) [RHEA:18633]
  L-glutamine + H2O = L-glutamate + NH4(+) [RHEA:15889]
Step 1 of 3: carbamoyl-phosphate synthase (glutamine-hydrolyzing) (EC 6.3.5.5); carbamoyl-phosphate synthase (ammonia) (EC 6.3.4.16). Genes: carB (NUM_54870, A0A8J4ENW6)
  hydrogencarbonate + L-glutamine + 2 ATP + H2O = carbamoyl phosphate + L-glutamate + 2 ADP + phosphate + 2 H(+) [RHEA:18633]
  hydrogencarbonate + NH4(+) + 2 ATP = carbamoyl phosphate + 2 ADP + phosphate + 2 H(+) [RHEA:18029]
Step 2 of 3: aspartate carbamoyltransferase (EC 2.1.3.2). Genes: pyrB (NUM_54900, A0A8J4AEQ2)
  carbamoyl phosphate + L-aspartate = N-carbamoyl-L-aspartate + phosphate + H(+) [RHEA:20013]
Step 3 of 3: dihydroorotase (EC 3.5.2.3). Genes: pyrC (NUM_54890, A0A8J4ENF7)
  (S)-dihydroorotate + H2O = N-carbamoyl-L-aspartate + H(+) [RHEA:24296]

Sub-pathway: orotate from (S)-dihydroorotate (quinone route)
Step 1 of 1: dihydroorotate dehydrogenase (quinone) (EC 1.3.5.2). Genes: pyrD (NUM_54860, A0A8J4EMC8)
  (S)-dihydroorotate + a quinone = orotate + a quinol [RHEA:30187]

Sub-pathway: UMP from orotate
Step 1 of 2: orotate phosphoribosyltransferase (EC 2.4.2.10). Genes: pyrE_1 (NUM_22870, A0A8J4AE63), pyrE_2 (NUM_60980, A0A8J4AHM1)
  orotidine 5'-phosphate + diphosphate = orotate + 5-phospho-alpha-D-ribose 1-diphosphate [RHEA:10380]
Step 2 of 2: orotidine-5'-phosphate decarboxylase (EC 4.1.1.23). Genes: pyrF (NUM_54850, A0A8J4EN42)
  orotidine 5'-phosphate + H(+) = UMP + CO2 [RHEA:11596]
